Nitrogen metabolism - Pseudomonas defluvii
KEGG pathway pdeu00910
Organism: Pseudomonas defluvii (Prokaryotes > Bacteria > other Gammaproteobacteria > Pseudomonas)
Projected from a reference pathway through KEGG orthologs, so not all of it need apply to this organism.
Only part of this genome's gene assignments is listed here.
Class: Metabolism > Energy metabolism

The biological process of the nitrogen cycle is a complex interplay among different microorganisms catalyzing different reactions, where nitrogen is found in various oxidation states ranging from +5 in nitrate to -3 in ammonia. The core nitrogen cycle involves four reduction pathways and two oxidation pathways. Nitrogen fixation is the process of reducing atmospheric molecular nitrogen to ammonia, a biologically useful reduced form incorporated into amino acids and other vital compounds. The ability of fixing atmospheric nitrogen by the nitrogenase enzyme complex is present in restricted prokaryotes (diazotrophs). The other reduction pathways are assimilatory nitrate reduction and dissimilatory nitrate reduction both for conversion to ammonia, and denitrification. Denitrification is a respiration in which nitrate or nitrite is reduced as a terminal electron acceptor under low oxygen or anoxic conditions, producing gaseous nitrogen compounds (N2, NO and N2O) to the atmosphere. The two oxidation pathways are nitrification and anaerobic ammonium oxidation (anammox). Nitrification is the oxidation of ammonia (NH3) with oxygen into nitrite followed by the oxidation of nitrite into nitrate. The first step is performed by ammonia-oxidizing microorganisms (e.g., Nitrosomonas and Nitrosococcus) and the second step by nitrite-oxidizing microorganisms (e.g., Nitrobacter). Anammox is a biochemical process of oxidizing ammonium (NH4+) into dinitrogen gas (N2) using nitrite as an electron acceptor. It occurs in the anammoxosome, a membrane bound compartment inside the cytoplasm, of anammox bacteria (e.g., Planctomycetes).

## Reactions
- Nitrite => Ammonia. Ammonia + 3 NAD+ + 2 H2O <=> Nitrite + 3 NADH + 3 H+ (R00787, EC 1.7.1.15). Catalysed by nitrite reductase (NADH) large subunit: nirB (QEP73_22920); nitrite reductase (NADH) small subunit: nirD (QEP73_22915).
- L-Glutamate <=> Ammonia. L-Glutamate + NADP+ + H2O <=> 2-Oxoglutarate + Ammonia + NADPH + H+ (R00248, EC 1.4.1.13, 1.4.1.4). Catalysed by glutamate dehydrogenase (NADP+): gdhA (QEP73_08605); glutamate synthase (NADPH) large chain: gltB (QEP73_06870).
- L-Glutamine => L-Glutamate. 2 L-Glutamate + NADP+ <=> L-Glutamine + 2-Oxoglutarate + NADPH + H+ (R00114, EC 1.4.1.13). Catalysed by glutamate synthase (NADPH) large chain: gltB.
- CO2 => HCO3-. HCO3- + H+ <=> CO2 + H2O (R10092, EC 4.2.1.1). Catalysed by carbonic anhydrase: QEP73_05655, QEP73_17790.
